RNA processing > organelle machinery > ribonuclease activities > endoribonuclease (RNase E)
Lolium perenne, MapMan bin assignment (PLAZA 5.0)

Identifier: 16.11.1.3
Parent bin: RNA processing > organelle machinery > ribonuclease activities

Genes assigned to this bin (1):
- V3.Lp_chr7_0.1G6208
